FMN biosynthesis in Providencia alcalifaciens DSM 30120

Class: Cofactor biosynthesis. Proteins placed by automatic annotation (unreviewed entries).

Sub-pathway: FMN from riboflavin (ATP route)
Step 1 of 1: riboflavin kinase (EC 2.7.1.26); FAD synthase (EC 2.7.7.2). Genes: ribF (PROVALCAL_00161, B6XA15)
  riboflavin + ATP = FMN + ADP + H(+) [RHEA:14357]
  FMN + ATP + H(+) = FAD + diphosphate [RHEA:17237]
